# Protein homeostasis > ubiquitin-proteasome system > 26S proteasome > 19S regulatory particle > non-ATPase components > regulatory component RPN11

Organism: Aquilegia oxysepala
Source: MapMan bin assignment (PLAZA 5.0)

Genes assigned to this bin (1):
- Aqoxy5G04160

Identifier: 19.2.5.2.2.10
Parent bin: Protein homeostasis > ubiquitin-proteasome system > 26S proteasome > 19S regulatory particle > non-ATPase components
